Organism: Glycine max
Source: MapMan bin assignment (PLAZA 5.0)

Genes assigned to this bin (1):
- Glyma.18G155300

MapMan bin: Photosynthesis > photophosphorylation > photosystem I > PS-I complex > component PsaC
Identifier: 1.1.4.2.3
Parent bin: Photosynthesis > photophosphorylation > photosystem I > PS-I complex
